Glutathione biosynthesis in Massarina eburnea CBS 473.64

Class: Sulfur metabolism. Proteins placed by automatic annotation (unreviewed entries).

Sub-pathway: glutathione from L-cysteine and L-glutamate
Step 1 of 2: glutamate--cysteine ligase (EC 6.3.2.2). Genes: P280DRAFT_514803 (A0A6A6SBL3)
  L-cysteine + L-glutamate + ATP = gamma-L-glutamyl-L-cysteine + ADP + phosphate + H(+) [RHEA:13285]
Step 2 of 2: glutathione synthase (EC 6.3.2.3). Genes: P280DRAFT_432762 (A0A6A6RRG0)
  gamma-L-glutamyl-L-cysteine + glycine + ATP = glutathione + ADP + phosphate + H(+) [RHEA:13557]

Not placed at a step:
Other members. Genes: P280DRAFT_215830 (A0A6A6S7S9)
